Organism: Caminibacter mediatlanticus TB-2, genome GCF_005843985.1 (Campylobacterota); 5 of 10 orthologous groups of one pathway present.

- ThrA, Homoserine dehydrogenase (COG0460; EC 1.1.1.3): FE773_RS03255 (WP_138323086.1, 417 aa)
  (1) L-homoserine + NAD(+) = L-aspartate 4-semialdehyde + NADH + H(+). (2) L-homoserine + NADP(+) = L-aspartate 4-semialdehyde + NADPH + H(+)
- MET2, Homoserine O-acetyltransferase (COG2021; EC 2.3.1.31): FE773_RS06470 (WP_138323539.1, 368 aa)
  L-homoserine + acetyl-CoA = O-acetyl-L-homoserine + CoA
- MET17, O-acetylhomoserine sulfhydrylase (COG2873; EC 2.5.1.49): FE773_RS06480 (WP_007472892.1, 418 aa)
  O-acetyl-L-homoserine + methanethiol = L-methionine + acetate + H(+)
- MetE, Methionine synthase II (cobalamin-independent) (COG0620; EC 2.1.1.14): FE773_RS08120 (WP_138323763.1, 752 aa)
  5-methyltetrahydropteroyltri-L-glutamate + L-homocysteine = tetrahydropteroyltri-L-glutamate + L-methionine
- MetK, S-adenosylmethionine synthetase (COG0192; EC 2.5.1.6): FE773_RS08130 (WP_007473514.1, 382 aa)
  L-methionine + ATP + H2O = S-adenosyl-L-methionine + phosphate + diphosphate
Not found in this genome: MetA (COG1897), MetC (COG0626), MetH1 (COG0646), MetH2 (COG1410), MetK2 (COG1812)

Pathway or system: Methionine biosynthesis.
